UMP biosynthesis via de novo pathway in Acidimicrobium ferrooxidans DSM 10331

Class: Pyrimidine metabolism. Proteins placed by automatic annotation (unreviewed entries).

Sub-pathway: (S)-dihydroorotate from bicarbonate
Step 1 of 3: carbamoyl-phosphate synthase (glutamine-hydrolyzing) (EC 6.3.5.5); carbamoyl-phosphate synthase (ammonia) (EC 6.3.4.16). Genes: carB (Afer_1699, C7M0V7)
  hydrogencarbonate + L-glutamine + 2 ATP + H2O = carbamoyl phosphate + L-glutamate + 2 ADP + phosphate + 2 H(+) [RHEA:18633]
  hydrogencarbonate + NH4(+) + 2 ATP = carbamoyl phosphate + 2 ADP + phosphate + 2 H(+) [RHEA:18029]

Sub-pathway: UMP from orotate
Step 1 of 2: orotate phosphoribosyltransferase (EC 2.4.2.10). Genes: pyrE (Afer_1944, C7M1V1)
  orotidine 5'-phosphate + diphosphate = orotate + 5-phospho-alpha-D-ribose 1-diphosphate [RHEA:10380]
Step 2 of 2: orotidine-5'-phosphate decarboxylase (EC 4.1.1.23). Genes: Afer_1697 (C7M0V5)
  orotidine 5'-phosphate + H(+) = UMP + CO2 [RHEA:11596]

Not placed at a step:
Member. Genes: pyrD (Afer_1698, C7M0V6)
  (S)-dihydroorotate + A = orotate + AH2 [RHEA:18073]
Other members. Genes: Afer_1702 (C7M0W0)
